DUMP biosynthesis in Actinomyces weissii

Class: Pyrimidine metabolism. Proteins placed by automatic annotation (unreviewed entries).

Sub-pathway: dUMP from dCTP
Step 1 of 1: dCTP deaminase (dUMP-forming) (EC 3.5.4.30). Genes: dcd (JG540_01285, A0A7T7MAA4)
  dCTP + 2 H2O = dUMP + NH4(+) + diphosphate [RHEA:19205]
